Organism: Populus trichocarpa
Source: PlantRegMap (part 7 of 8)
Method: promoter scan with the factor's binding motif, no further support

Genes with the motif in their promoter, continued:
Potri.008G082000, Potri.006G067300, Potri.012G030800, Potri.003G090400, Potri.010G124700, Potri.010G162400, Potri.001G100300, Potri.016G131100, Potri.007G070400, Potri.008G110300, Potri.015G109300, Potri.003G070400, Potri.006G173900, Potri.011G007800, Potri.019G119100, Potri.014G141500, Potri.017G129300, Potri.010G199500, Potri.010G071000, Potri.009G051800, Potri.005G215700, Potri.006G199100, Potri.011G071700, Potri.004G087000, Potri.005G002700,
Potri.003G044900, Potri.010G237900, Potri.010G114600, Potri.009G137400, Potri.001G273900, Potri.018G048500, Potri.001G123200, Potri.017G009100, Potri.016G101400, Potri.003G205800, Potri.016G119700, Potri.001G388000, Potri.002G120900, Potri.006G093600, Potri.004G131400, Potri.018G145700, Potri.017G008800, Potri.002G143600, Potri.015G099500, Potri.001G121200, Potri.011G158800, Potri.009G109400, Potri.001G454800, Potri.008G140800, Potri.009G093300,
Potri.011G084500, Potri.006G066400, Potri.004G151400, Potri.017G088200, Potri.006G174500, Potri.007G063400, Potri.002G033700, Potri.013G104400, Potri.017G003500, Potri.006G123700, Potri.015G037700, Potri.019G016300, Potri.008G115200, Potri.002G116300, Potri.001G117300, Potri.001G114300, Potri.018G066100, Potri.006G143000, Potri.015G110000, Potri.015G078300, Potri.007G139800, Potri.012G004800, Potri.T122500, Potri.006G105000, Potri.015G064200,
Potri.001G190500, Potri.010G149400, Potri.004G218400, Potri.008G070900, Potri.005G185000, Potri.004G216200, Potri.017G089000, Potri.011G112000, Potri.002G056200, Potri.010G126600, Potri.009G151600, Potri.011G170000, Potri.007G111500, Potri.002G092000, Potri.001G354000, Potri.005G231100, Potri.002G139800, Potri.016G061900, Potri.010G001200, Potri.009G018300, Potri.013G096900, Potri.004G190200, Potri.002G198100, Potri.007G019200, Potri.006G172600,
Potri.004G166900, Potri.002G043700, Potri.005G232600, Potri.019G003200, Potri.008G138700, Potri.013G118600, Potri.006G268600, Potri.001G124600, Potri.006G234500, Potri.001G212800, Potri.001G200800, Potri.005G014400, Potri.004G050000, Potri.019G114500, Potri.T064800, Potri.018G152600, Potri.007G021900, Potri.014G165500, Potri.010G046000, Potri.010G254100, Potri.004G113600, Potri.009G074000, Potri.002G006500, Potri.010G104300, Potri.009G161100,
Potri.017G082500, Potri.002G138100, Potri.013G013800, Potri.006G095500, Potri.011G169600, Potri.003G141100, Potri.019G080900, Potri.007G013700, Potri.003G017400, Potri.018G149300, Potri.001G127800, Potri.014G118200, Potri.002G106000, Potri.007G012600, Potri.014G036600, Potri.008G022900, Potri.017G146800, Potri.003G196500, Potri.001G082400, Potri.002G226100, Potri.009G133200, Potri.005G079700, Potri.001G194000, Potri.014G162400, Potri.006G094800,
Potri.009G055500, Potri.009G150900, Potri.006G262200, Potri.018G142000, Potri.012G061500, Potri.002G197800, Potri.005G206600, Potri.006G110800, Potri.016G085700, Potri.014G117800, Potri.003G155100, Potri.006G223300, Potri.007G135500, Potri.001G222200, Potri.018G128900, Potri.009G157900, Potri.003G003500, Potri.011G071200, Potri.009G153900, Potri.011G105100, Potri.018G089400, Potri.018G032600, Potri.007G093800, Potri.015G050500, Potri.006G107100,
Potri.009G088500, Potri.010G121100, Potri.005G184800, Potri.012G075300, Potri.008G041800, Potri.019G048300, Potri.004G148300, Potri.006G093300, Potri.003G067100, Potri.015G140200, Potri.005G212300, Potri.001G268800, Potri.001G422900, Potri.010G007500, Potri.005G224500, Potri.015G133100, Potri.006G255100, Potri.013G038900, Potri.006G272700, Potri.005G086700, Potri.003G133800, Potri.007G138900, Potri.005G198100, Potri.007G039800, Potri.010G067300,
Potri.014G008300, Potri.001G140200, Potri.013G156900, Potri.017G029000, Potri.008G208200, Potri.014G097700, Potri.015G011300, Potri.017G124800, Potri.001G124400, Potri.014G019000, Potri.018G031700, Potri.017G046600, Potri.016G098400, Potri.008G083700, Potri.001G349800, Potri.T145500, Potri.013G106200, Potri.019G114300, Potri.014G173500, Potri.015G042500, Potri.018G090200, Potri.005G071200, Potri.008G172400, Potri.015G103100, Potri.004G099200,
Potri.017G010100, Potri.002G165800, Potri.014G165200, Potri.015G106400, Potri.009G018800, Potri.013G044700, Potri.007G141000, Potri.015G047000, Potri.010G194100, Potri.002G011100, Potri.007G007000, Potri.013G098600, Potri.009G167300, Potri.006G026200, Potri.007G081400, Potri.009G144600, Potri.009G008100, Potri.018G114700, Potri.005G110900, Potri.018G141200, Potri.001G334700, Potri.018G085000, Potri.013G096000, Potri.002G065900, Potri.010G152800,
Potri.009G071900, Potri.008G094500, Potri.008G102400, Potri.005G035700, Potri.016G106700, Potri.010G067900, Potri.015G089500, Potri.004G072500, Potri.010G117900, Potri.005G251500, Potri.015G001300, Potri.007G098200, Potri.006G028200, Potri.001G356500, Potri.008G109600, Potri.004G060300, Potri.010G083500, Potri.016G133300, Potri.005G050200, Potri.005G048400, Potri.013G097900, Potri.010G054800, Potri.002G174500, Potri.002G146900, Potri.002G217300,
Potri.011G118100, Potri.018G105700, Potri.017G053400, Potri.006G132900, Potri.011G156700, Potri.017G142200, Potri.010G229300, Potri.019G001700, Potri.016G094900, Potri.003G142600, Potri.019G025000, Potri.T063700, Potri.001G274500, Potri.006G105200, Potri.011G105800, Potri.010G072000, Potri.009G090400, Potri.001G165100, Potri.019G079200, Potri.013G048100, Potri.005G165100, Potri.001G432400, Potri.014G031600, Potri.015G115200, Potri.005G119900,
Potri.001G356900, Potri.008G174500, Potri.006G215100, Potri.009G142100, Potri.006G153300, Potri.013G022700, Potri.010G155100, Potri.T130900, Potri.019G049000, Potri.003G159700, Potri.009G049700, Potri.017G005000, Potri.018G084800, Potri.017G073300, Potri.002G152400, Potri.004G011600, Potri.007G020900, Potri.008G101900, Potri.010G223600, Potri.004G001300, Potri.019G085600, Potri.011G110100, Potri.019G125200, Potri.002G100200, Potri.014G123600,
Potri.001G180600, Potri.011G077200, Potri.001G255500, Potri.011G138400, Potri.T115700, Potri.017G101800, Potri.013G116100, Potri.017G064800, Potri.011G043700, Potri.001G049100, Potri.004G060500, Potri.008G071100, Potri.017G032100, Potri.001G073500, Potri.014G147600, Potri.002G140200, Potri.018G010500, Potri.T118800, Potri.004G059300, Potri.001G284800, Potri.018G081200, Potri.002G263700, Potri.001G032700, Potri.016G076800, Potri.004G057500,
Potri.017G037800, Potri.010G229600, Potri.016G074200, Potri.010G059700, Potri.011G004500, Potri.004G043700, Potri.007G094100, Potri.011G061300, Potri.006G161500, Potri.001G045000, Potri.015G021200, Potri.015G066700, Potri.015G146000, Potri.004G012000, Potri.016G083700, Potri.016G019300, Potri.005G077600, Potri.001G448900, Potri.014G133500, Potri.004G092900, Potri.011G121300, Potri.002G136000, Potri.012G136100, Potri.017G018900, Potri.010G161600,
Potri.003G162300, Potri.003G129700, Potri.012G066600, Potri.005G129300, Potri.010G133400, Potri.010G074500, Potri.006G246200, Potri.018G141800, Potri.015G042400, Potri.008G148700, Potri.011G079800, Potri.015G039100, Potri.011G095100, Potri.016G000900, Potri.015G077100, Potri.002G084400, Potri.004G048800, Potri.017G062300, Potri.005G184700, Potri.010G142400, Potri.012G039900, Potri.006G023700, Potri.010G109800, Potri.019G105400, Potri.017G113700,
Potri.016G049900, Potri.010G119200, Potri.016G067600, Potri.003G079500, Potri.013G065200, Potri.010G155900, Potri.008G101100, Potri.019G013900, Potri.001G086000, Potri.017G065800, Potri.015G089800, Potri.002G067000, Potri.012G131400, Potri.006G252100, Potri.018G121700, Potri.004G144700, Potri.011G061900, Potri.005G022800, Potri.002G075500, Potri.014G104700, Potri.010G208200, Potri.006G261300, Potri.001G472600, Potri.006G260100, Potri.012G015900,
Potri.012G036900, Potri.008G067900, Potri.011G053300, Potri.010G123000, Potri.006G236100, Potri.002G161600, Potri.002G086400, Potri.014G190000, Potri.005G063500, Potri.009G084400, Potri.012G006800, Potri.014G131700, Potri.002G224900, Potri.002G055300, Potri.011G129600, Potri.010G011800, Potri.003G182400, Potri.006G182800, Potri.015G146600, Potri.003G112100, Potri.001G018400, Potri.003G116500, Potri.004G137200, Potri.003G117900, Potri.006G279500,
Potri.016G137100, Potri.017G105000, Potri.006G055900, Potri.011G038600, Potri.001G098200, Potri.001G337000, Potri.003G146500, Potri.T099000, Potri.005G139500, Potri.012G129400, Potri.010G205900, Potri.018G055100, Potri.013G065600, Potri.006G187800, Potri.010G040500, Potri.014G135900, Potri.007G018700, Potri.001G359100, Potri.007G027300, Potri.001G452900, Potri.003G132100, Potri.008G039500, Potri.006G040100, Potri.009G093600, Potri.004G153500,
Potri.T009100, Potri.001G338300, Potri.003G221100, Potri.001G426900, Potri.001G404000, Potri.011G008400, Potri.006G256100, Potri.016G109300, Potri.001G358900, Potri.T057500, Potri.006G072200, Potri.001G401300, Potri.013G025300, Potri.006G265800, Potri.007G109100, Potri.002G179100, Potri.018G024200, Potri.005G144600, Potri.008G096300, Potri.010G153200, Potri.017G063000, Potri.005G182200, Potri.014G047200, Potri.006G220800, Potri.008G137300,
Potri.015G084900, Potri.004G190900, Potri.016G101600, Potri.001G412000, Potri.016G141200, Potri.003G093400, Potri.010G163600, Potri.017G102800, Potri.006G014600, Potri.001G093900, Potri.004G159500, Potri.006G171900, Potri.011G150700, Potri.019G062300, Potri.004G044700, Potri.008G010300, Potri.018G148800, Potri.015G106000, Potri.008G167300, Potri.016G106000, Potri.006G055200, Potri.014G106300, Potri.015G043900, Potri.015G113300, Potri.011G159700,
Potri.003G120500, Potri.005G070700, Potri.T034700, Potri.014G125700, Potri.004G222100, Potri.001G375600, Potri.013G161800, Potri.001G256000, Potri.004G130400, Potri.004G219600, Potri.005G058800, Potri.009G016000, Potri.T037000, Potri.010G229000, Potri.005G110400, Potri.010G036500, Potri.007G091400, Potri.014G020200, Potri.006G243100, Potri.003G169800, Potri.004G001100, Potri.001G137800, Potri.002G240700, Potri.002G194300, Potri.015G030800,
Potri.002G222300, Potri.001G033400, Potri.005G153100, Potri.003G136600, Potri.014G170800, Potri.014G123400, Potri.002G141000, Potri.005G119100, Potri.009G004200, Potri.001G357900, Potri.016G079500, Potri.010G253000, Potri.008G212800, Potri.003G192400, Potri.001G238000, Potri.009G141700, Potri.001G440500, Potri.008G118600, Potri.001G217400, Potri.008G167600, Potri.001G465300, Potri.013G034000, Potri.004G106900, Potri.009G064100, Potri.010G209000,
Potri.019G088200, Potri.001G282100, Potri.018G133600, Potri.016G034600, Potri.007G047700, Potri.007G143000, Potri.002G044400, Potri.013G026500, Potri.006G071100, Potri.002G120500, Potri.002G088700, Potri.014G160900, Potri.014G006300, Potri.011G059800, Potri.T065100, Potri.T041400, Potri.019G113800, Potri.014G051500, Potri.002G071500, Potri.017G130500, Potri.003G081000, Potri.016G063000, Potri.008G046400, Potri.015G044500, Potri.005G176100,
Potri.001G185900, Potri.011G033300, Potri.005G135900, Potri.T075500, Potri.010G177200, Potri.001G205400, Potri.001G085300, Potri.014G125900, Potri.012G007800, Potri.004G221300, Potri.007G047300, Potri.010G082100, Potri.003G160700, Potri.001G026000, Potri.016G107900, Potri.001G072800, Potri.015G026100, Potri.006G103300, Potri.008G110200, Potri.011G045900, Potri.017G139200, Potri.002G227500, Potri.006G021900, Potri.006G005600, Potri.019G127300,
Potri.008G021200, Potri.013G000700, Potri.005G088000, Potri.011G041500, Potri.006G086000, Potri.002G083200, Potri.012G010600, Potri.008G067300, Potri.005G030200, Potri.012G018700, Potri.011G169800, Potri.002G166100, Potri.017G052900, Potri.001G081500, Potri.002G212800, Potri.001G248100, Potri.014G079400, Potri.007G121600, Potri.014G099800, Potri.002G105600, Potri.001G040800, Potri.003G168900, Potri.002G215600, Potri.T001400, Potri.016G059800,
Potri.019G042700, Potri.014G145700, Potri.010G038300, Potri.014G044000, Potri.018G075400, Potri.001G064100, Potri.008G097500, Potri.001G205500, Potri.006G132400, Potri.011G122800, Potri.001G072400, Potri.T117800, Potri.014G168500, Potri.003G135900, Potri.016G119800, Potri.003G118700, Potri.014G093100, Potri.014G075700, Potri.002G097400, Potri.006G237500, Potri.007G014300, Potri.009G151200, Potri.010G192100, Potri.001G143500, Potri.006G213500,
Potri.016G065800, Potri.014G129400, Potri.005G089800, Potri.002G204300, Potri.001G146300, Potri.001G394100, Potri.001G277000, Potri.005G079200, Potri.001G358200, Potri.007G020000, Potri.012G085300, Potri.007G059000, Potri.015G002500, Potri.T158200, Potri.007G032000, Potri.018G067400, Potri.T063900, Potri.017G003000, Potri.002G129400, Potri.014G153800, Potri.001G116200, Potri.011G111700, Potri.010G136200, Potri.005G018000, Potri.002G129200,
Potri.017G041700, Potri.019G089800, Potri.T053600, Potri.001G288300, Potri.012G005600, Potri.006G166300, Potri.014G093700, Potri.006G274000, Potri.002G169600, Potri.005G228900, Potri.007G125500, Potri.018G086900, Potri.005G212100, Potri.010G233200, Potri.002G202300, Potri.006G073400, Potri.003G080800, Potri.003G012300, Potri.016G004400, Potri.007G111900, Potri.006G225500, Potri.013G104600, Potri.012G109900, Potri.015G144600, Potri.018G007100,
Potri.006G237600, Potri.014G042000, Potri.001G181300, Potri.001G269900, Potri.019G131900, Potri.018G109000, Potri.002G143700, Potri.008G186200, Potri.003G147800, Potri.017G091400, Potri.018G108500, Potri.002G083400, Potri.005G202200, Potri.001G391300, Potri.008G117500, Potri.018G064900, Potri.015G135100, Potri.T034000, Potri.004G029800, Potri.017G124700, Potri.008G101200, Potri.008G058100, Potri.003G060100, Potri.008G047200, Potri.018G090700,
Potri.009G099200, Potri.019G119600, Potri.012G074300, Potri.010G049100, Potri.T119800, Potri.002G251200, Potri.001G106800, Potri.012G031700, Potri.T020000, Potri.007G099000, Potri.017G057800, Potri.001G457000, Potri.002G177900, Potri.008G137000, Potri.010G076700, Potri.001G277400, Potri.006G091900, Potri.005G259500, Potri.010G255500, Potri.006G236300, Potri.001G324800, Potri.007G011800, Potri.012G073700, Potri.018G043500, Potri.006G195100,
Potri.011G035200, Potri.010G046800, Potri.004G036900, Potri.009G043000, Potri.008G077500, Potri.017G078900, Potri.006G167900, Potri.002G062700, Potri.011G075600, Potri.019G021200, Potri.007G066800, Potri.002G057800, Potri.018G122100, Potri.016G020100, Potri.T086000, Potri.005G112300, Potri.009G018200, Potri.006G269100, Potri.010G203800, Potri.002G007500, Potri.015G119500, Potri.012G103400, Potri.001G113900, Potri.011G024000, Potri.015G040500,
Potri.018G099900, Potri.014G117900, Potri.010G250700, Potri.012G119500, Potri.009G058200, Potri.005G171700, Potri.010G179700, Potri.015G006200, Potri.006G011300, Potri.005G105000, Potri.001G438100, Potri.001G105700, Potri.005G168700, Potri.012G139700, Potri.005G242800, Potri.007G025600, Potri.002G258400, Potri.T152800, Potri.003G139100, Potri.017G027800, Potri.016G062000, Potri.001G391900, Potri.001G159600, Potri.004G070600, Potri.002G017700,
Potri.010G019800, Potri.018G024800, Potri.003G221900, Potri.015G051000, Potri.003G001300, Potri.017G114500, Potri.T113100, Potri.001G345700, Potri.003G141900, Potri.010G025900, Potri.002G260700, Potri.002G230600, Potri.004G176200, Potri.003G017500, Potri.001G182500, Potri.010G216100, Potri.014G012400, Potri.018G105600, Potri.005G236700, Potri.012G079800, Potri.010G183700, Potri.011G046600, Potri.017G125000, Potri.001G160800, Potri.015G034600,
Potri.007G076400, Potri.008G221800, Potri.008G045600, Potri.001G002100, Potri.006G083400, Potri.T048700, Potri.004G001700, Potri.006G169700, Potri.008G188100, Potri.009G100100, Potri.002G188500, Potri.001G308800, Potri.003G142100, Potri.011G092200, Potri.001G128100, Potri.016G065100, Potri.001G045100, Potri.001G127200, Potri.013G012200, Potri.009G085000, Potri.014G072400, Potri.006G115500, Potri.005G165800, Potri.005G091200, Potri.005G206400,
Potri.001G360200, Potri.009G012900, Potri.001G174100, Potri.003G201000, Potri.012G122600, Potri.010G132900, Potri.010G025000, Potri.T127900, Potri.006G143700, Potri.004G062800, Potri.011G158000, Potri.010G159200, Potri.009G027300, Potri.017G088300, Potri.003G198900, Potri.015G118200, Potri.018G148100, Potri.004G159800, Potri.002G109800, Potri.011G111600, Potri.002G056800, Potri.013G076100, Potri.001G065800, Potri.012G016800, Potri.T048300,
Potri.007G125700, Potri.014G148500, Potri.001G336700, Potri.002G191300, Potri.008G148800, Potri.006G013500, Potri.001G164300, Potri.004G225200, Potri.001G172900, Potri.008G166700, Potri.T178600, Potri.005G111700, Potri.001G130000, Potri.013G116400, Potri.005G176900, Potri.002G232700, Potri.006G091100, Potri.002G185000, Potri.001G357100, Potri.T132600, Potri.006G174100, Potri.019G057400, Potri.015G045900, Potri.010G063700, Potri.015G096500,
Potri.019G006900, Potri.009G134700, Potri.007G071900, Potri.004G201200, Potri.010G209200, Potri.010G045800, Potri.015G017700, Potri.006G035900, Potri.016G078800, Potri.003G108000, Potri.010G136600, Potri.005G193300, Potri.006G109300, Potri.013G107800, Potri.014G107200, Potri.014G155100, Potri.014G115900, Potri.003G135800, Potri.016G005100, Potri.015G087100, Potri.005G029900, Potri.001G290400, Potri.001G346900, Potri.012G030200, Potri.017G114000,
Potri.008G158400, Potri.014G097600, Potri.015G135700, Potri.009G075000, Potri.005G145300, Potri.005G093700, Potri.007G066900, Potri.004G208800, Potri.019G101400, Potri.015G127400, Potri.018G034600, Potri.014G159300, Potri.012G048200, Potri.003G137200, Potri.002G036400, Potri.001G241200, Potri.006G191600, Potri.003G178900, Potri.005G232900, Potri.006G084500, Potri.018G082600, Potri.008G120100, Potri.007G097400, Potri.001G065600, Potri.015G045500,
Potri.002G153700, Potri.006G206500, Potri.014G114100, Potri.009G085400, Potri.016G133700, Potri.016G081800, Potri.006G218200, Potri.005G088200, Potri.005G029400, Potri.012G143300, Potri.009G109800, Potri.010G125000, Potri.011G164600, Potri.008G098500, Potri.009G057300, Potri.001G377400, Potri.001G367900, Potri.010G074900, Potri.T046200, Potri.006G068300, Potri.003G163000, Potri.011G109300, Potri.001G440200, Potri.011G146200, Potri.007G100900,
Potri.019G004200, Potri.007G048700, Potri.001G071500, Potri.004G162500, Potri.005G142600, Potri.008G167500, Potri.008G005600, Potri.009G040300, Potri.010G239500, Potri.014G088100, Potri.010G063100, Potri.005G089400, Potri.005G236900, Potri.009G049600, Potri.015G100900, Potri.018G026400, Potri.004G158900, Potri.003G127200, Potri.014G114300, Potri.015G096300, Potri.016G126100, Potri.003G203900, Potri.001G369400, Potri.001G460100, Potri.003G181900,
Potri.013G146100, Potri.006G091500, Potri.010G082000, Potri.004G084400, Potri.001G381300, Potri.003G213000, Potri.010G247500, Potri.012G066200, Potri.009G120900, Potri.T172800, Potri.002G192500, Potri.008G124700, Potri.001G180100, Potri.005G185900, Potri.003G162000, Potri.013G052100, Potri.005G192300, Potri.001G329200, Potri.015G073900, Potri.002G184600, Potri.010G171000, Potri.016G128100, Potri.006G256000, Potri.001G328100, Potri.013G152200,
Potri.002G145000, Potri.002G094500, Potri.005G059200, Potri.014G136300, Potri.015G061400, Potri.014G066400, Potri.010G242900, Potri.001G009600, Potri.017G057400, Potri.007G080100, Potri.007G008800, Potri.009G059200, Potri.008G129400, Potri.010G096400, Potri.008G004900, Potri.002G133800, Potri.006G259500, Potri.018G144300, Potri.011G024600, Potri.019G104000, Potri.006G077100, Potri.009G001200, Potri.008G028000, Potri.001G224100, Potri.017G011700,
Potri.006G069500, Potri.010G064700, Potri.002G105300, Potri.003G038900, Potri.002G212900, Potri.006G004000, Potri.008G052800, Potri.001G115800, Potri.012G055900, Potri.001G094800, Potri.013G134000, Potri.004G177200, Potri.001G023300, Potri.004G039300, Potri.013G014000, Potri.006G020800, Potri.015G085300, Potri.004G192000, Potri.010G140800, Potri.004G188900, Potri.007G102900, Potri.005G173100, Potri.017G141400, Potri.014G082700, Potri.019G097700,
Potri.T029200, Potri.009G052600, Potri.004G035200, Potri.001G145900, Potri.001G344100, Potri.013G095100, Potri.006G277700, Potri.001G256500, Potri.002G213400, Potri.006G231500, Potri.018G125900, Potri.017G011800, Potri.017G076900, Potri.009G037100, Potri.016G098900, Potri.015G039600, Potri.002G188700, Potri.011G121700, Potri.006G121600, Potri.007G032300, Potri.009G024900, Potri.007G107200, Potri.012G124700, Potri.003G065800, Potri.003G085600,
Potri.001G419600, Potri.009G151100, Potri.T141800, Potri.011G007900, Potri.009G168100, Potri.001G072100, Potri.011G090200, Potri.012G056200, Potri.017G063400, Potri.001G361600, Potri.004G150600, Potri.018G063000, Potri.006G043100, Potri.010G238400, Potri.010G073900, Potri.007G110200, Potri.012G062900, Potri.017G005600, Potri.015G045800, Potri.018G148200, Potri.002G116400, Potri.001G057200, Potri.006G001800, Potri.007G030700, Potri.005G228700,
Potri.008G191900, Potri.T160600, Potri.009G151700, Potri.008G046800, Potri.006G157800, Potri.013G077500, Potri.014G120200, Potri.003G072600, Potri.008G177400, Potri.018G101200, Potri.018G123200, Potri.013G027800, Potri.010G161200, Potri.013G030900, Potri.004G211600, Potri.018G133100, Potri.010G170200, Potri.008G043300, Potri.002G161900, Potri.009G069700, Potri.006G164700, Potri.009G047100, Potri.011G052600, Potri.013G091400, Potri.017G112000,
Potri.016G139000, Potri.004G195400, Potri.006G212600, Potri.003G052700, Potri.001G089100, Potri.004G206100, Potri.014G180700, Potri.004G169600, Potri.011G153300, Potri.001G222900, Potri.004G197500, Potri.001G004900, Potri.008G152100, Potri.001G055900, Potri.001G161800, Potri.009G050700, Potri.006G003200, Potri.019G081500, Potri.004G203100, Potri.018G056900, Potri.001G346100, Potri.013G000600, Potri.002G134200, Potri.005G185500, Potri.015G089300,
Potri.003G017100, Potri.003G101200, Potri.018G091800, Potri.016G050600, Potri.004G186900, Potri.006G108800, Potri.003G071300, Potri.016G094300, Potri.008G182500, Potri.008G180100, Potri.012G044500, Potri.001G326800, Potri.019G055300, Potri.013G039700, Potri.009G087900, Potri.019G063400, Potri.011G035100, Potri.009G050000, Potri.012G032500, Potri.005G078500, Potri.008G033800, Potri.016G021000, Potri.006G257000, Potri.T017200, Potri.014G019900,
Potri.005G117000, Potri.012G059000, Potri.011G002300, Potri.007G074000, Potri.013G073800, Potri.005G254800, Potri.010G160500, Potri.010G056500, Potri.009G135800, Potri.017G091600, Potri.007G007500, Potri.016G060000, Potri.001G381900, Potri.002G193900, Potri.002G020000, Potri.002G155400, Potri.001G251300, Potri.001G025600, Potri.005G259800, Potri.012G072500, Potri.008G203500, Potri.002G158000, Potri.008G191800, Potri.012G126800, Potri.003G205700,
Potri.002G255100, Potri.001G238800, Potri.016G030500, Potri.001G252700, Potri.006G064200, Potri.003G129000, Potri.011G015300, Potri.005G169100, Potri.011G164000, Potri.007G126500, Potri.013G136400, Potri.010G251600, Potri.001G381500, Potri.008G075900, Potri.013G025600, Potri.001G373100, Potri.012G104400, Potri.002G065500, Potri.005G178300, Potri.018G109500, Potri.014G001300, Potri.015G138900, Potri.007G075400, Potri.008G099000, Potri.018G072500,
Potri.017G098200, Potri.006G218800, Potri.T110000, Potri.009G094000, Potri.001G172800, Potri.017G095900, Potri.012G135900, Potri.018G010400, Potri.018G127000, Potri.005G066000, Potri.019G076300, Potri.008G115000, Potri.001G418400, Potri.004G135600, Potri.005G120600, Potri.017G054400, Potri.001G280400, Potri.018G128200, Potri.006G249700, Potri.008G079400, Potri.T085200, Potri.008G026200, Potri.001G145700, Potri.001G380600, Potri.005G204500,
Potri.012G008700, Potri.016G024700, Potri.006G107500, Potri.010G110600, Potri.001G344900, Potri.018G139700, Potri.001G058900, Potri.004G140900, Potri.T020300, Potri.019G043900, Potri.009G084000, Potri.014G101000, Potri.007G083200, Potri.007G106400, Potri.008G130700, Potri.002G252900, Potri.002G002100, Potri.010G156500, Potri.004G168700, Potri.005G248400, Potri.015G047600, Potri.010G163800, Potri.001G026600, Potri.006G046800, Potri.013G082200,
Potri.008G085000, Potri.003G055800, Potri.016G074500, Potri.015G019800, Potri.009G005800, Potri.017G051200, Potri.010G152000, Potri.002G033000, Potri.017G009500, Potri.001G302700, Potri.019G117600, Potri.004G025700, Potri.004G192600, Potri.011G040300, Potri.019G123900, Potri.005G067400, Potri.003G054700, Potri.010G243200, Potri.009G152800, Potri.001G388500, Potri.010G063000, Potri.005G187400, Potri.003G151600, Potri.017G033300, Potri.014G136000,
Potri.006G253700, Potri.019G022200, Potri.016G018100, Potri.004G158800, Potri.003G092300, Potri.012G144100, Potri.005G070800, Potri.018G132900, Potri.001G132300, Potri.006G148600, Potri.008G210100, Potri.016G134000, Potri.008G132100, Potri.013G022000, Potri.005G087400, Potri.001G423000, Potri.005G206100, Potri.014G117400, Potri.009G010600, Potri.015G094000, Potri.010G250800, Potri.001G201000, Potri.005G017500, Potri.005G183700, Potri.019G057100,
Potri.006G198400, Potri.012G109300, Potri.011G151700, Potri.014G034800, Potri.010G054300, Potri.001G028000, Potri.005G061700, Potri.004G199600, Potri.008G105100, Potri.019G053000, Potri.004G099700, Potri.013G047200, Potri.001G366000, Potri.001G297200, Potri.015G135800, Potri.009G122800, Potri.018G001000, Potri.001G227700, Potri.013G097200, Potri.011G007100, Potri.006G157600, Potri.008G068100, Potri.010G188000, Potri.019G096300, Potri.008G178900,
Potri.003G034200, Potri.007G008200, Potri.004G159000, Potri.010G166900, Potri.004G070100, Potri.011G063900, Potri.007G037000, Potri.007G142000, Potri.004G072700, Potri.001G015600, Potri.001G308300, Potri.016G068400, Potri.011G138900, Potri.017G022400, Potri.008G206400, Potri.T143600, Potri.001G457100, Potri.016G082500, Potri.017G018800, Potri.001G146500, Potri.010G200500, Potri.015G087200, Potri.006G146500, Potri.017G019200, Potri.004G073900,
Potri.018G101000, Potri.001G378400, Potri.006G259600, Potri.018G146000, Potri.014G124900, Potri.010G092300, Potri.003G000800, Potri.013G012000, Potri.014G048100, Potri.003G006300, Potri.010G149500, Potri.011G052100, Potri.016G056700, Potri.005G042400, Potri.002G043900, Potri.013G011800, Potri.014G085800, Potri.005G052700, Potri.014G156300, Potri.001G094700, Potri.001G126500, Potri.007G012700, Potri.001G227500, Potri.008G132700, Potri.002G048500,
Potri.017G031100, Potri.007G059200, Potri.019G051900, Potri.018G081300, Potri.004G018100, Potri.011G122600, Potri.011G082900, Potri.018G090900, Potri.012G132900, Potri.T135600, Potri.010G202100, Potri.013G004000, Potri.005G095900, Potri.010G236300, Potri.006G102000, Potri.005G029600, Potri.018G028800, Potri.001G338500, Potri.001G207600, Potri.015G026900, Potri.010G136400, Potri.001G408800, Potri.009G121700, Potri.009G136600, Potri.007G095400,
Potri.015G079700, Potri.001G166000, Potri.001G162000, Potri.008G041300, Potri.019G044500, Potri.014G065900, Potri.T010900, Potri.002G095500, Potri.T146500, Potri.008G096100, Potri.004G058100, Potri.002G216800, Potri.010G017700, Potri.008G058900, Potri.010G064500, Potri.013G100300, Potri.003G024700, Potri.019G113600, Potri.005G207400, Potri.019G011300, Potri.003G099300, Potri.002G026700, Potri.005G089100, Potri.014G175700, Potri.014G150700,
Potri.001G214800, Potri.004G209400, Potri.018G050700, Potri.008G071800, Potri.010G052500, Potri.015G078900, Potri.012G095300, Potri.010G161400, Potri.018G018300, Potri.016G106200, Potri.001G151500, Potri.013G044300, Potri.T106700, Potri.011G157000, Potri.019G092900, Potri.012G052300, Potri.011G153000, Potri.007G065800, Potri.012G103500, Potri.015G020700, Potri.003G087700, Potri.001G124900, Potri.015G139300, Potri.010G005400, Potri.012G097800,
Potri.001G237500, Potri.001G369500, Potri.018G130000, Potri.008G008200, Potri.003G160600, Potri.016G067900, Potri.010G004600, Potri.002G099000, Potri.008G185000, Potri.016G143000, Potri.014G081200, Potri.009G137600, Potri.012G135700, Potri.001G463400, Potri.005G000800, Potri.002G201900, Potri.004G118900, Potri.018G114900, Potri.001G043800, Potri.013G059000, Potri.017G058500, Potri.006G160100, Potri.002G140000, Potri.004G208100, Potri.001G128200,
Potri.001G096600, Potri.013G062800, Potri.013G004200, Potri.009G097600, Potri.006G239300, Potri.001G022100, Potri.008G066000, Potri.015G094400, Potri.003G059500, Potri.001G136200, Potri.T053300, Potri.002G151500, Potri.016G081100, Potri.016G041100, Potri.001G439400, Potri.016G088600, Potri.010G042400, Potri.006G280600, Potri.002G022500, Potri.010G040400, Potri.006G076800, Potri.006G052900, Potri.018G011300, Potri.017G080900, Potri.001G229400,
Potri.009G132400, Potri.007G095600, Potri.014G047700, Potri.007G129600, Potri.014G073000, Potri.017G028800, Potri.014G087500, Potri.006G215500, Potri.014G127200, Potri.014G093200, Potri.002G242500, Potri.018G030000, Potri.002G187200, Potri.003G077800, Potri.017G057000, Potri.003G220400, Potri.T081900, Potri.002G115400, Potri.014G098300, Potri.001G454100, Potri.001G343800, Potri.002G055000, Potri.006G201200, Potri.007G064000, Potri.002G251600,
Potri.017G099900, Potri.012G070500, Potri.002G109700, Potri.016G085300, Potri.014G139000, Potri.005G111000, Potri.012G051400, Potri.001G378900, Potri.007G105000, Potri.007G095200, Potri.003G014700, Potri.019G129800, Potri.006G222400, Potri.013G116900, Potri.004G090300, Potri.017G119500, Potri.008G125600, Potri.019G123300, Potri.011G044400, Potri.006G093700, Potri.013G111300, Potri.008G077100, Potri.012G113600, Potri.014G067700, Potri.005G063700,
Potri.T139500, Potri.001G289800, Potri.002G152100, Potri.005G065700, Potri.016G020300, Potri.008G058000, Potri.005G229900, Potri.018G100400, Potri.013G048000, Potri.005G168900, Potri.007G119300, Potri.003G089200, Potri.004G148100, Potri.001G095600, Potri.004G148800, Potri.002G082400, Potri.016G102300, Potri.001G208800, Potri.006G226300, Potri.006G157700, Potri.004G052700, Potri.T154000, Potri.012G026100, Potri.005G249300, Potri.014G095700,
Potri.001G104100, Potri.012G082100, Potri.010G001700, Potri.009G014300, Potri.001G099600, Potri.002G139600, Potri.001G237200, Potri.009G056000, Potri.003G083500, Potri.001G190200, Potri.014G181500, Potri.008G048400, Potri.006G151500, Potri.001G326000, Potri.009G065600, Potri.009G048900, Potri.006G242400, Potri.019G033300, Potri.014G059000, Potri.009G059900, Potri.010G108000, Potri.007G138800, Potri.004G036800, Potri.001G306300, Potri.016G002500,
Potri.006G123500, Potri.017G151700, Potri.009G049300, Potri.004G145500, Potri.009G018700, Potri.010G110100, Potri.T107400, Potri.006G082500, Potri.005G142800, Potri.005G206000, Potri.001G210600, Potri.011G019900, Potri.002G240400, Potri.017G014400, Potri.006G015400, Potri.014G086500, Potri.010G211200, Potri.001G110900, Potri.019G057200, Potri.017G037200, Potri.013G155100, Potri.014G191700, Potri.003G045300, Potri.010G215400, Potri.002G103200,
Potri.001G261700, Potri.014G085400, Potri.002G131600, Potri.005G197900, Potri.006G114500, Potri.016G093500, Potri.006G240800, Potri.016G143100, Potri.015G075900, Potri.009G047700, Potri.013G076900, Potri.007G016800, Potri.012G085100, Potri.006G071600, Potri.001G030100, Potri.004G172600, Potri.019G070200, Potri.008G121700, Potri.010G015800, Potri.T078400, Potri.014G005400, Potri.004G039900, Potri.005G039500, Potri.006G021200, Potri.004G132200

Regulon: Potri.002G151700 targets
